Adenosylcobalamin biosynthesis in Neptunomonas marina

Class: Cofactor biosynthesis. Proteins placed by automatic annotation (unreviewed entries).

Sub-pathway: cob(II)yrinate a,c-diamide from sirohydrochlorin (anaerobic route)
Step 6 of 10: cobalt-precorrin-5B (C(1))-methyltransferase (EC 2.1.1.195). Genes: cbiD (EOE65_16890, A0A437Q494)
  Co-precorrin-5B + S-adenosyl-L-methionine = Co-precorrin-6A + S-adenosyl-L-homocysteine [RHEA:26285]

Sub-pathway: adenosylcobalamin from cob(II)yrinate a,c-diamide
Step 2 of 7: corrinoid adenosyltransferase (EC 2.5.1.17). Genes: cobO (EOE65_16880, A0A437Q464), EOE65_10500 (A0A437Q8R8)
  2 cob(II)yrinate a,c diamide + reduced [electron-transfer flavoprotein] + 2 ATP = 2 adenosylcob(III)yrinate a,c-diamide + 2 triphosphate + oxidized [electron-transfer flavoprotein] + 3 H(+) [RHEA:11528]
  2 cob(II)alamin + reduced [electron-transfer flavoprotein] + 2 ATP = 2 adenosylcob(III)alamin + 2 triphosphate + oxidized [electron-transfer flavoprotein] + 3 H(+) [RHEA:28671]
Step 5 of 7: adenosylcobinamide-phosphate guanylyltransferase (EC 2.7.7.62); adenosylcobinamide kinase (EC 2.7.1.156). Genes: EOE65_16830 (A0A437Q453)
  adenosylcob(III)inamide phosphate + GTP + H(+) = adenosylcob(III)inamide-GDP + diphosphate [RHEA:22712]
  adenosylcob(III)inamide + GTP = adenosylcob(III)inamide phosphate + GDP + H(+) [RHEA:15765]
  adenosylcob(III)inamide + ATP = adenosylcob(III)inamide phosphate + ADP + H(+) [RHEA:15769]
Step 7 of 7: adenosylcobinamide-GDP ribazoletransferase (EC 2.7.8.26). Genes: cobS (EOE65_16845, A0A437Q4D8)
  alpha-ribazole 5'-phosphate + adenosylcob(III)inamide-GDP = adenosylcob(III)alamin 5'-phosphate + GMP + H(+) [RHEA:23560]
  alpha-ribazole + adenosylcob(III)inamide-GDP = adenosylcob(III)alamin + GMP + H(+) [RHEA:16049]

Sub-pathway: precorrin-2 from uroporphyrinogen III
Step 1 of 1: uroporphyrinogen-III C-methyltransferase (EC 2.1.1.107); precorrin-2 dehydrogenase (EC 1.3.1.76); sirohydrochlorin ferrochelatase (EC 4.99.1.4). Genes: cobA (EOE65_16325, A0A437Q4Q8)
  uroporphyrinogen III + 2 S-adenosyl-L-methionine = precorrin-2 + 2 S-adenosyl-L-homocysteine + H(+) [RHEA:32459]
  precorrin-2 + NAD(+) = sirohydrochlorin + NADH + 2 H(+) [RHEA:15613]
  siroheme + 2 H(+) = sirohydrochlorin + Fe(2+) [RHEA:24360]

Not placed at a step:
Member: threonine-phosphate decarboxylase (EC 4.1.1.81). Genes: EOE65_16955 (A0A437Q4G4)
  O-phospho-L-threonine + H(+) = (R)-1-aminopropan-2-yl phosphate + CO2 [RHEA:11492]
Other members. Genes: cobJ (EOE65_16920, A0A437Q451), cobM (EOE65_16925, A0A437Q452), cobI (EOE65_16910, A0A437Q463), EOE65_16900 (A0A437Q469), cbiE (EOE65_16905, A0A437Q480), cobQ (EOE65_16960, A0A437Q491), cobD (EOE65_16950, A0A437Q498), EOE65_16895 (A0A437Q4F6)
